Organism: Parasulfuritortus cantonensis. Proteins placed by automatic annotation (unreviewed entries).

Member: ribonucleoside-diphosphate reductase (EC 1.17.4.1). Genes: EZJ19_15155 (A0A4R1B7I4)
  a 2'-deoxyribonucleoside 5'-diphosphate + [thioredoxin]-disulfide + H2O = a ribonucleoside 5'-diphosphate + [thioredoxin]-dithiol [RHEA:23252]

Pathway: DNA replication (genetic information processing) in Parasulfuritortus cantonensis.
